KDO(2)-lipid A biosynthesis in Altererythrobacter epoxidivorans

Class: Glycolipid biosynthesis. Proteins placed by automatic annotation (unreviewed entries).

Other members. Genes: acpP (AMC99_00725, A0A0M4MFM7)
